A KEGG organism pathway
Organism: Vanderwaltozyma polyspora (Eukaryotes > Fungi > Ascomycetes > Saccharomycetes)
The steps and any description are KEGG's general ones. This genome's genes are matched to them by orthology.

## Reactions
- L-Glutamate => L-Glutamyl 5-phosphate. ATP + L-Glutamate <=> ADP + L-Glutamyl 5-phosphate (R00239, EC 2.7.2.11). Catalysed by glutamate 5-kinase: Kpol_1023p45.
- L-Glutamyl 5-phosphate => L-Glutamate 5-semialdehyde. L-Glutamate 5-semialdehyde + Orthophosphate + NADP+ <=> L-Glutamyl 5-phosphate + NADPH + H+ (R03313, EC 1.2.1.41). Catalysed by glutamate-5-semialdehyde dehydrogenase: Kpol_316p4.

This pathway is Carbapenem biosynthesis - Vanderwaltozyma polyspora.
KEGG pathway vpo00332
Class: Metabolism > Biosynthesis of other secondary metabolites
